MapMan bin: Cell wall organisation > pectin > rhamnogalacturonan I > modification and degradation
Species: Oryza sativa ssp. japonica
Database: MapMan bin assignment (PLAZA 5.0)
Identifier: 21.3.2.2
Parent bin: Cell wall organisation > pectin > rhamnogalacturonan I
Child terms with annotated genes: Cell wall organisation > pectin > rhamnogalacturonan I > modification and degradation > rhamnogalacturonan-I galactose oxidase (RUBY) (1); Cell wall organisation > pectin > rhamnogalacturonan I > modification and degradation > rhamnogalacturonan-I O-acetyltransferase (TBL) (2); Cell wall organisation > pectin > rhamnogalacturonan I > modification and degradation > beta-galactosidase (BGAL) (13); Cell wall organisation > pectin > rhamnogalacturonan I > modification and degradation > alpha-L-arabinofuranosidase activities (17); Cell wall organisation > pectin > rhamnogalacturonan I > modification and degradation > glycosyltransferase (MUCI70) (2)

Cell wall organisation > pectin > rhamnogalacturonan I > modification and degradation > rhamnogalacturonan-I galactose oxidase (RUBY) (1):
LOC4332308

Cell wall organisation > pectin > rhamnogalacturonan I > modification and degradation > rhamnogalacturonan-I O-acetyltransferase (TBL) (2):
- LOC4351490 (protein trichome birefringence-like 11)
- LOC4349771 (protein trichome birefringence-like 10)

Cell wall organisation > pectin > rhamnogalacturonan I > modification and degradation > beta-galactosidase (BGAL) (13):
LOC4324191, LOC4327808, LOC4328745, LOC4331730, LOC4332289, LOC4339457, LOC4341358, LOC4346248, LOC4347718, LOC4348337, LOC4352110, LOC9266387, LOC9270707

Cell wall organisation > pectin > rhamnogalacturonan I > modification and degradation > alpha-L-arabinofuranosidase activities (17):
- LOC107276997 (alpha-L-arabinofuranosidase 1)
- LOC4326722 (probable beta-D-xylosidase 2)
- LOC4330750 (probable beta-D-xylosidase 7)
- LOC4336485 (probable beta-D-xylosidase 6)
- LOC4337166 (beta-D-xylosidase 4)
- LOC4349683 (alpha-L-arabinofuranosidase 1)
- LOC4349687 (alpha-L-arabinofuranosidase 1)
- LOC4350319 (probable beta-D-xylosidase 7)
- LOC4350320 (probable beta-D-xylosidase 7)
- LOC4351103 (probable beta-D-xylosidase 2)
- LOC4351177 (probable beta-D-xylosidase 2)
- LOC4351401 (alpha-L-arabinofuranosidase 1)
- LOC4351402 (alpha-L-arabinofuranosidase 1)
- LOC9268769 (alpha-L-arabinofuranosidase 1)
- Os03g0320100
- Os11g0291000
- Os12g0129350

Cell wall organisation > pectin > rhamnogalacturonan I > modification and degradation > glycosyltransferase (MUCI70) (2):
LOC4323906, LOC4339416
